# Two-component system - Streptococcus hillyeri
KEGG pathway shil02020
Organism: Streptococcus hillyeri (Prokaryotes > Bacteria > Bacilli > Streptococcus)
Derived from the reference map by orthology, which does not show that the pathway is active here.
Only part of this genome's gene assignments is listed here.
Class: Environmental Information Processing > Signal transduction

Two-component signal transduction systems enable bacteria to sense, respond, and adapt to changes in their environment or in their intracellular state. Each two-component system consists of a sensor protein-histidine kinase (HK) and a response regulator (RR). In the prototypical two-component pathway, the sensor HK phosphorylates its own conserved His residue in response to a signal(s) in the environment. Subsequently, the phosphoryl group of HK is transferred onto a specific Asp residue on the RR. The activated RR can then effect changes in cellular physiology, often by regulating gene expression. Two-component pathways thus often enable cells to sense and respond to stimuli by inducing changes in transcription.

## Genes
- citF (AB6M99_05080): citrate lyase subunit alpha / citrate CoA-transferase [K01643; EC 2.8.3.10]
- citE (AB6M99_05085): citrate lyase subunit beta / citryl-CoA lyase [K01644; EC 4.1.3.34]
- citC (AB6M99_05140): [citrate (pro-3S)-lyase] ligase [K01910; EC 6.2.1.22]
- glnA (AB6M99_01430): glutamine synthetase [K01915; EC 6.3.1.2]
- dltA (AB6M99_07595): D-alanine--poly(phosphoribitol) ligase subunit 1 [K03367; EC 6.1.1.13]
